glysoja_046176 targets
Glycine soja, PlantRegMap

Method: promoter motif matches that lie in conserved elements or pass the FunTFBS conservation filter

Targets with a functional binding site (FunTFBS) (18):
glysoja_000878, glysoja_006542, glysoja_006828, glysoja_009043, glysoja_011733, glysoja_014825, glysoja_017404, glysoja_021115, glysoja_021318, glysoja_022956, glysoja_028639, glysoja_030765, glysoja_031775, glysoja_032316, glysoja_034675, glysoja_039427, glysoja_043211, glysoja_044339

Targets with a motif in a conserved element (116):
glysoja_045748, glysoja_018475, glysoja_010377, glysoja_020695, glysoja_023338, glysoja_024202, glysoja_040022, glysoja_016013, glysoja_028103, glysoja_041847, glysoja_019083, glysoja_038762, glysoja_006620, glysoja_019056, glysoja_048745, glysoja_032569, glysoja_029543, glysoja_002667, glysoja_001136, glysoja_036889, glysoja_008187, glysoja_005558, glysoja_014163, glysoja_000292, glysoja_004138,
glysoja_006234, glysoja_009881, glysoja_034453, glysoja_042994, glysoja_048607, glysoja_049588, glysoja_029333, glysoja_000462, glysoja_030087, glysoja_010639, glysoja_023378, glysoja_043638, glysoja_021820, glysoja_042461, glysoja_033938, glysoja_024409, glysoja_006808, glysoja_049319, glysoja_000374, glysoja_017764, glysoja_020857, glysoja_036204, glysoja_014162, glysoja_032904, glysoja_041503,
glysoja_041853, glysoja_007825, glysoja_014400, glysoja_008620, glysoja_007913, glysoja_020581, glysoja_030120, glysoja_022093, glysoja_048265, glysoja_023162, glysoja_009911, glysoja_009930, glysoja_037879, glysoja_024010, glysoja_020812, glysoja_011368, glysoja_033657, glysoja_027370, glysoja_011802, glysoja_042167, glysoja_009623, glysoja_043774, glysoja_027223, glysoja_010849, glysoja_018569,
glysoja_017638, glysoja_043022, glysoja_008033, glysoja_007333, glysoja_009166, glysoja_033929, glysoja_015580, glysoja_045278, glysoja_023549, glysoja_039917, glysoja_045141, glysoja_045556, glysoja_047974, glysoja_008774, glysoja_024789, glysoja_002030, glysoja_044823, glysoja_026026, glysoja_019666, glysoja_023051, glysoja_011553, glysoja_047028, glysoja_034376, glysoja_042165, glysoja_040798,
glysoja_035745, glysoja_015246, glysoja_040688, glysoja_016067, glysoja_034915, glysoja_034901, glysoja_050065, glysoja_009832, glysoja_032558, glysoja_006331, glysoja_012688, glysoja_012213, glysoja_011492, glysoja_009965, glysoja_007768, glysoja_020223
